Threonine biosynthesis from homoserine

Organism: Trifolium pratense
Source: Plant Reactome R-TPR-1119262; GO: L-threonine biosynthetic process (GO:0009088)

Inferred computationally, by protein orthology, from the curated rice pathway; names of forms and residue numbers follow that pathway's proteins.

Part of: Amino acid biosynthesis

Steps in order:

Step 1: homoserine kinase
Equation: homoserine + ATP -> O-phospho-L-homoserine + ADP
Takes place in: plastid stroma
Catalyst: Homologues of GHMP kinases ATP-binding protein (LOC_OS02G58510.1) [cytosol], homoserine kinase activity (EC 2.7.1.39)
Where:
  homoserine = L-homoserine
  Homologues of GHMP kinases ATP-binding protein (LOC_OS02G58510.1) = any of LOC123919592, LOC123915934
Follows, from another pathway: homoserine dehydrogenase (in Homoserine biosynthesis)
Next: step 2

Step 2: threonine synthase
Equation: O-phospho-L-homoserine + H2O -> Pi + L-Thr
Takes place in: cytosol
Catalyst: Homologues of threonine synthase (LOC_OS01G49890.1), threonine synthase activity (EC 4.2.3.1)
Where:
  L-Thr = L-threonine zwitterion
  Homologues of threonine synthase (LOC_OS01G49890.1) = any of LOC123894103, Tp57577_TGAC_v2_gene9441

Participating genes (4): LOC123894103, LOC123915934, LOC123919592, Tp57577_TGAC_v2_gene9441